Exchange/demand reaction in Dorea formicigenerans ERR2221257
Subsystem of AGORA2 Dorea formicigenerans ERR2221257, a genome-scale metabolic model of Dorea formicigenerans ERR2221257, version 2.01. It holds 140 reactions and 122 genes.

1. Demand for ATP, Cytosolic
   ATP + H2O -> ADP + H+ + phosphate  (cytosol)

2. DNA replication
   -> DNA replication  (cytosol)
   Genes: ERR2221257.contigs.RAST.CDS.1494 and (ERR2221257.contigs.RAST.CDS.584 or ERR2221257.contigs.RAST.CDS.1389 or ERR2221257.contigs.RAST.CDS.74 or ERR2221257.contigs.RAST.CDS.2106 or ERR2221257.contigs.RAST.CDS.970) and (ERR2221257.contigs.RAST.CDS.3208 or ERR2221257.contigs.RAST.CDS.2334 or ERR2221257.contigs.RAST.CDS.2201 or ERR2221257.contigs.RAST.CDS.3303) and unknown gene and ERR2221257.contigs.RAST.CDS.2820 and ERR2221257.contigs.RAST.CDS.1055 and ERR2221257.contigs.RAST.CDS.1498 and ERR2221257.contigs.RAST.CDS.2764 and ERR2221257.contigs.RAST.CDS.2193 and unknown gene and ERR2221257.contigs.RAST.CDS.638 and ERR2221257.contigs.RAST.CDS.2231 and unknown gene and ERR2221257.contigs.RAST.CDS.1954 and ERR2221257.contigs.RAST.CDS.1499 and ERR2221257.contigs.RAST.CDS.891 and ERR2221257.contigs.RAST.CDS.1967 and (ERR2221257.contigs.RAST.CDS.2 or ERR2221257.contigs.RAST.CDS.883 or ERR2221257.contigs.RAST.CDS.70 or ERR2221257.contigs.RAST.CDS.1130) and (ERR2221257.contigs.RAST.CDS.1495 or ERR2221257.contigs.RAST.CDS.1631) and ERR2221257.contigs.RAST.CDS.1739 and ERR2221257.contigs.RAST.CDS.1630 and (ERR2221257.contigs.RAST.CDS.1701 or ERR2221257.contigs.RAST.CDS.2614 or ERR2221257.contigs.RAST.CDS.2157 or ERR2221257.contigs.RAST.CDS.524 or ERR2221257.contigs.RAST.CDS.2447) and ERR2221257.contigs.RAST.CDS.1558

3. Protein biosynthesis
   -> Protein biosynthesis  (cytosol)
   Genes: unknown gene and ERR2221257.contigs.RAST.CDS.3124 and ERR2221257.contigs.RAST.CDS.3050 and ERR2221257.contigs.RAST.CDS.2719 and ERR2221257.contigs.RAST.CDS.2573 and ERR2221257.contigs.RAST.CDS.3106 and ERR2221257.contigs.RAST.CDS.1992 and ERR2221257.contigs.RAST.CDS.2711 and ERR2221257.contigs.RAST.CDS.656 and ERR2221257.contigs.RAST.CDS.2731 and ERR2221257.contigs.RAST.CDS.2702 and ERR2221257.contigs.RAST.CDS.3068 and ERR2221257.contigs.RAST.CDS.2703 and ERR2221257.contigs.RAST.CDS.654 and ERR2221257.contigs.RAST.CDS.583 and ERR2221257.contigs.RAST.CDS.2921 and ERR2221257.contigs.RAST.CDS.2715 and ERR2221257.contigs.RAST.CDS.3181 and ERR2221257.contigs.RAST.CDS.2705 and ERR2221257.contigs.RAST.CDS.1634 and ERR2221257.contigs.RAST.CDS.1960 and ERR2221257.contigs.RAST.CDS.2070 and ERR2221257.contigs.RAST.CDS.2714 and ERR2221257.contigs.RAST.CDS.2704 and ERR2221257.contigs.RAST.CDS.2709 and ERR2221257.contigs.RAST.CDS.2733 and ERR2221257.contigs.RAST.CDS.460 and ERR2221257.contigs.RAST.CDS.2706 and ERR2221257.contigs.RAST.CDS.2080 and ERR2221257.contigs.RAST.CDS.2008 and ERR2221257.contigs.RAST.CDS.3046 and ERR2221257.contigs.RAST.CDS.219 and ERR2221257.contigs.RAST.CDS.2708 and ERR2221257.contigs.RAST.CDS.2710 and ERR2221257.contigs.RAST.CDS.1574 and (ERR2221257.contigs.RAST.CDS.1399 or ERR2221257.contigs.RAST.CDS.565 or ERR2221257.contigs.RAST.CDS.1376) and ERR2221257.contigs.RAST.CDS.1617 and ERR2221257.contigs.RAST.CDS.3067 and ERR2221257.contigs.RAST.CDS.2717 and ERR2221257.contigs.RAST.CDS.2722 and ERR2221257.contigs.RAST.CDS.2578 and ERR2221257.contigs.RAST.CDS.2815 and ERR2221257.contigs.RAST.CDS.2569 and ERR2221257.contigs.RAST.CDS.1511 and ERR2221257.contigs.RAST.CDS.1500 and ERR2221257.contigs.RAST.CDS.2728 and ERR2221257.contigs.RAST.CDS.2660 and ERR2221257.contigs.RAST.CDS.2716 and ERR2221257.contigs.RAST.CDS.2579 and ERR2221257.contigs.RAST.CDS.2439 and ERR2221257.contigs.RAST.CDS.2956 and ERR2221257.contigs.RAST.CDS.2079 and ERR2221257.contigs.RAST.CDS.3090 and ERR2221257.contigs.RAST.CDS.2730 and ERR2221257.contigs.RAST.CDS.579 and (ERR2221257.contigs.RAST.CDS.658 or ERR2221257.contigs.RAST.CDS.3180) and ERR2221257.contigs.RAST.CDS.2729 and ERR2221257.contigs.RAST.CDS.2707 and ERR2221257.contigs.RAST.CDS.2721 and unknown gene and ERR2221257.contigs.RAST.CDS.2919 and ERR2221257.contigs.RAST.CDS.2713 and ERR2221257.contigs.RAST.CDS.1169 and ERR2221257.contigs.RAST.CDS.2720 and ERR2221257.contigs.RAST.CDS.585 and ERR2221257.contigs.RAST.CDS.1447 and unknown gene and ERR2221257.contigs.RAST.CDS.655 and ERR2221257.contigs.RAST.CDS.2718 and ERR2221257.contigs.RAST.CDS.1003 and ERR2221257.contigs.RAST.CDS.2219 and ERR2221257.contigs.RAST.CDS.2438 and ERR2221257.contigs.RAST.CDS.2009 and ERR2221257.contigs.RAST.CDS.2712 and ERR2221257.contigs.RAST.CDS.2191 and ERR2221257.contigs.RAST.CDS.1576 and ERR2221257.contigs.RAST.CDS.2382

4. RNA transcription
   -> RNA transcription  (cytosol)
   Genes: ERR2221257.contigs.RAST.CDS.2602 and unknown gene and ERR2221257.contigs.RAST.CDS.1625 and unknown gene and ERR2221257.contigs.RAST.CDS.2593 and ERR2221257.contigs.RAST.CDS.2732 and ERR2221257.contigs.RAST.CDS.1700 and ERR2221257.contigs.RAST.CDS.2594 and unknown gene and ERR2221257.contigs.RAST.CDS.1501 and ERR2221257.contigs.RAST.CDS.2819 and ERR2221257.contigs.RAST.CDS.3047 and ERR2221257.contigs.RAST.CDS.1969

Boundary reactions, cytosol, leaves the system: 4-Hydroxy-benzyl alcohol; 5-deoxyribose; 5-Methylthio-D-ribose; glycolaldehyde; Biotin.

Boundary reactions, cytosol, both ways: 4,5-dihydroxy-2,3-pentanedione; Produced biomass; Peptidoglycan polymer (n-1 subunits).

Boundary reactions, extracellular space, both ways: meso-2,6-Diaminoheptanedioate; 4-Aminobenzoate; L-cysteate(1-); Acetate; Acetaldehyde; N-acetyl-D-glucosamine; Adenine; Adenosylcobalamin; L-alanine; L-alanyl-L-aspartate; L-alanyl-L-glutamine; L-alanyl-L-glutamate; L-alanylglycine; L-alanyl-L-histidine; L-alanyl-L-leucine; L-alanyl-L-threonine; Allantoin; L-arabinose; Arbutin; L-arginine; Arsenobetaine; Biotin; butanesulfonate; calcium(2+); Cob(I)alamin; Cob(II)alamin; Cadmium; L-cysteinylglycine; Chloride; Carbon dioxide; Co2+; chromate; cytosine; Cu2+; L-cysteine; laurate; 2-deoxy-D-ribose; ethanesulfonate; Ethanol; Fe2+; Fe3+; Folate; Formate; D-Fructose; Fumarate; D-Galactose; galactitol; D-Glucosamine; glycolaldehyde; D-glucose; L-glutamine; L-glutamate; Glycine; Glycyl-L-asparagine; Glycyl-L-aspartate; glycine betaine; Glycerol 3-phosphate; Gly-Cys; Glycyl-L-glutamine; Glycyl-L-glutamate; Glycylleucine; Glycyl-L-methionine; Glycylphenylalanine; Glycylproline; Glycyl-L-tyrosine; proton; Hydrogen; Water; Hydrogen sulfide; hexanesulfonate; Hg2+; L-histidine; Hypoxanthine; L-isoleucine; Isethionic acid; potassium; L-lactate; Lactose; L-leucine; L-lysine; Maltose; Maltohexaose; maltotriose; D-Mannose; D-Methionine; L-methionine; L-methionyl-L-alanine; L-methionine-R-sulfoxide; L-Methionine Sulfoxide; magnesium; Mn2+; D-Mannitol; 3-(n-Morpholino)Propanesulfonic Acid; Menaquinone 7; methanesulfonate; Sodium; Nicotinate; Ammonium; NMN; O2; octadecanoate (n-C18:0); Ornithine; Lead; Protoheme; hydrogenphosphate; (R)-Pantothenate; L-proline; Putrescine; D-ribose; Riboflavin; Salicin; D-glucitol; sulfate; Spermidine; Succinate; Sucrose; sulfoacetate; Taurine; Thiamin; Trehalose; L-tryptophan; tetradecanoate (n-C14:0); uracil; Urea; L-valine; Xanthine; aldehydo-D-xylose; Zinc.

Genes: ERR2221257.contigs.RAST.CDS.1494, ERR2221257.contigs.RAST.CDS.584, ERR2221257.contigs.RAST.CDS.1389, ERR2221257.contigs.RAST.CDS.74, ERR2221257.contigs.RAST.CDS.2106, ERR2221257.contigs.RAST.CDS.970, ERR2221257.contigs.RAST.CDS.3208, ERR2221257.contigs.RAST.CDS.2334, ERR2221257.contigs.RAST.CDS.2201, ERR2221257.contigs.RAST.CDS.3303, ERR2221257.contigs.RAST.CDS.2820, ERR2221257.contigs.RAST.CDS.1055, ERR2221257.contigs.RAST.CDS.1498, ERR2221257.contigs.RAST.CDS.2764, ERR2221257.contigs.RAST.CDS.2193, ERR2221257.contigs.RAST.CDS.638, ERR2221257.contigs.RAST.CDS.2231, ERR2221257.contigs.RAST.CDS.1954, ERR2221257.contigs.RAST.CDS.1499, ERR2221257.contigs.RAST.CDS.891, ERR2221257.contigs.RAST.CDS.1967, ERR2221257.contigs.RAST.CDS.2, ERR2221257.contigs.RAST.CDS.883, ERR2221257.contigs.RAST.CDS.70, ERR2221257.contigs.RAST.CDS.1130, ERR2221257.contigs.RAST.CDS.1495, ERR2221257.contigs.RAST.CDS.1631, ERR2221257.contigs.RAST.CDS.1739, ERR2221257.contigs.RAST.CDS.1630, ERR2221257.contigs.RAST.CDS.1701, ERR2221257.contigs.RAST.CDS.2614, ERR2221257.contigs.RAST.CDS.2157, ERR2221257.contigs.RAST.CDS.524, ERR2221257.contigs.RAST.CDS.2447, ERR2221257.contigs.RAST.CDS.1558, ERR2221257.contigs.RAST.CDS.3124, ERR2221257.contigs.RAST.CDS.3050, ERR2221257.contigs.RAST.CDS.2719, ERR2221257.contigs.RAST.CDS.2573, ERR2221257.contigs.RAST.CDS.3106, ERR2221257.contigs.RAST.CDS.1992, ERR2221257.contigs.RAST.CDS.2711, ERR2221257.contigs.RAST.CDS.656, ERR2221257.contigs.RAST.CDS.2731, ERR2221257.contigs.RAST.CDS.2702, ERR2221257.contigs.RAST.CDS.3068, ERR2221257.contigs.RAST.CDS.2703, ERR2221257.contigs.RAST.CDS.654, ERR2221257.contigs.RAST.CDS.583, ERR2221257.contigs.RAST.CDS.2921, ERR2221257.contigs.RAST.CDS.2715, ERR2221257.contigs.RAST.CDS.3181, ERR2221257.contigs.RAST.CDS.2705, ERR2221257.contigs.RAST.CDS.1634, ERR2221257.contigs.RAST.CDS.1960, ERR2221257.contigs.RAST.CDS.2070, ERR2221257.contigs.RAST.CDS.2714, ERR2221257.contigs.RAST.CDS.2704, ERR2221257.contigs.RAST.CDS.2709, ERR2221257.contigs.RAST.CDS.2733, ERR2221257.contigs.RAST.CDS.460, ERR2221257.contigs.RAST.CDS.2706, ERR2221257.contigs.RAST.CDS.2080, ERR2221257.contigs.RAST.CDS.2008, ERR2221257.contigs.RAST.CDS.3046, ERR2221257.contigs.RAST.CDS.219, ERR2221257.contigs.RAST.CDS.2708, ERR2221257.contigs.RAST.CDS.2710, ERR2221257.contigs.RAST.CDS.1574, ERR2221257.contigs.RAST.CDS.1399, ERR2221257.contigs.RAST.CDS.565, ERR2221257.contigs.RAST.CDS.1376, ERR2221257.contigs.RAST.CDS.1617, ERR2221257.contigs.RAST.CDS.3067, ERR2221257.contigs.RAST.CDS.2717, ERR2221257.contigs.RAST.CDS.2722, ERR2221257.contigs.RAST.CDS.2578, ERR2221257.contigs.RAST.CDS.2815, ERR2221257.contigs.RAST.CDS.2569, ERR2221257.contigs.RAST.CDS.1511, ERR2221257.contigs.RAST.CDS.1500, ERR2221257.contigs.RAST.CDS.2728, ERR2221257.contigs.RAST.CDS.2660, ERR2221257.contigs.RAST.CDS.2716, ERR2221257.contigs.RAST.CDS.2579, ERR2221257.contigs.RAST.CDS.2439, ERR2221257.contigs.RAST.CDS.2956, ERR2221257.contigs.RAST.CDS.2079, ERR2221257.contigs.RAST.CDS.3090, ERR2221257.contigs.RAST.CDS.2730, ERR2221257.contigs.RAST.CDS.579, ERR2221257.contigs.RAST.CDS.658, ERR2221257.contigs.RAST.CDS.3180, ERR2221257.contigs.RAST.CDS.2729, ERR2221257.contigs.RAST.CDS.2707, ERR2221257.contigs.RAST.CDS.2721, ERR2221257.contigs.RAST.CDS.2919, ERR2221257.contigs.RAST.CDS.2713, ERR2221257.contigs.RAST.CDS.1169, ERR2221257.contigs.RAST.CDS.2720, ERR2221257.contigs.RAST.CDS.585, ERR2221257.contigs.RAST.CDS.1447, ERR2221257.contigs.RAST.CDS.655, ERR2221257.contigs.RAST.CDS.2718, ERR2221257.contigs.RAST.CDS.1003, ERR2221257.contigs.RAST.CDS.2219, ERR2221257.contigs.RAST.CDS.2438, ERR2221257.contigs.RAST.CDS.2009, ERR2221257.contigs.RAST.CDS.2712, ERR2221257.contigs.RAST.CDS.2191, ERR2221257.contigs.RAST.CDS.1576, ERR2221257.contigs.RAST.CDS.2382, ERR2221257.contigs.RAST.CDS.2602, ERR2221257.contigs.RAST.CDS.1625, ERR2221257.contigs.RAST.CDS.2593, ERR2221257.contigs.RAST.CDS.2732, ERR2221257.contigs.RAST.CDS.1700, ERR2221257.contigs.RAST.CDS.2594, ERR2221257.contigs.RAST.CDS.1501, ERR2221257.contigs.RAST.CDS.2819, ERR2221257.contigs.RAST.CDS.3047, ERR2221257.contigs.RAST.CDS.1969